Organism: Zostera marina
Source: MapMan bin assignment (PLAZA 5.0)

Aminotransferase (4):
Zosma01g05090, Zosma01g09980, Zosma01g10080, Zosma06g17320

MapMan bin: Amino acid metabolism > biosynthesis > pyruvate family > alanine
Identifier: 4.1.3.1
Parent bin: Amino acid metabolism > biosynthesis > pyruvate family
Child terms with annotated genes: Amino acid metabolism > biosynthesis > pyruvate family > alanine > alanine aminotransferase (4)
